Glycolysis in Mycolicibacterium helvum

Class: Carbohydrate degradation. Proteins placed by automatic annotation (unreviewed entries).

Sub-pathway: D-glyceraldehyde 3-phosphate and glycerone phosphate from D-glucose
Step 2 of 4: glucose-6-phosphate isomerase (EC 5.3.1.9). Genes: pgi (MHEL_31910, A0A7I7T795)
  alpha-D-glucose 6-phosphate = beta-D-fructose 6-phosphate [RHEA:11816]
Step 3 of 4: 6-phosphofructokinase (EC 2.7.1.11); tagatose-6-phosphate kinase (EC 2.7.1.144). Genes: pfkA (MHEL_42120, A0A7I7TBZ5)
  beta-D-fructose 6-phosphate + ATP = beta-D-fructose 1,6-bisphosphate + ADP + H(+) [RHEA:16109]
  D-tagatofuranose 6-phosphate + ATP = D-tagatofuranose 1,6-bisphosphate + ADP + H(+) [RHEA:12420]
Step 4 of 4: fructose-bisphosphate aldolase (EC 4.1.2.13). Genes: fbaA (MHEL_16410, A0A7I7T2V2)
  beta-D-fructose 1,6-bisphosphate = D-glyceraldehyde 3-phosphate + dihydroxyacetone phosphate [RHEA:14729]

Sub-pathway: D-glyceraldehyde 3-phosphate from glycerone phosphate
Step 1 of 1: triose-phosphate isomerase (EC 5.3.1.1). Genes: tpiA (MHEL_48470, A0A7I7TBJ1)
  D-glyceraldehyde 3-phosphate = dihydroxyacetone phosphate [RHEA:18585]

Sub-pathway: pyruvate from D-glyceraldehyde 3-phosphate
Step 2 of 5: phosphoglycerate kinase (EC 2.7.2.3). Genes: pgk (MHEL_48460, A0A7I7TCX8)
  (2R)-3-phosphoglycerate + ATP = (2R)-3-phospho-glyceroyl phosphate + ADP [RHEA:14801]
Step 3 of 5: phosphoglycerate mutase (2,3-diphosphoglycerate-dependent) (EC 5.4.2.11); phosphoglycerate mutase (2,3-diphosphoglycerate-independent) (EC 5.4.2.12). Genes: gpmA (MHEL_14680, A0A7I7T4S7)
  (2R)-2-phosphoglycerate = (2R)-3-phosphoglycerate [RHEA:15901]
Step 4 of 5: phosphopyruvate hydratase (EC 4.2.1.11). Genes: eno_1 (MHEL_33520, A0A7I7T9I0), eno_2 (MHEL_40760, A0A7I7TAJ7)
  (2R)-2-phosphoglycerate = phosphoenolpyruvate + H2O [RHEA:10164]
Step 5 of 5: pyruvate kinase (EC 2.7.1.40). Genes: pyk (MHEL_56230, A0A7I7TEF2)
  pyruvate + ATP = phosphoenolpyruvate + ADP + H(+) [RHEA:18157]

Not placed at a step:
Other members. Genes: MHEL_34700 (A0A7I7T7M4), MHEL_58270 (A0A7I7TEB9)
